Organism: Oryza brachyantha
Source: MapMan bin assignment (PLAZA 5.0)

Genes assigned to this bin (1):
- LOC102709670 (uncharacterized LOC102709670)

MapMan bin: Solute transport > porins > outer membrane porin (OEP40)
Identifier: 24.4.6
Parent bin: Solute transport > porins
